TCA cycle in senescence
Organism: Danio rerio. WikiPathways WP5050.
This pathway was inferred from Homo sapiens pathway WP5050.gpml (WP5050_r124734) with a 90.0% conversion rate.
Classified as: cellular senescence pathway; citric acid cycle pathway; classic metabolic pathway

Pyruvate dehydrogenase (PDH) is a central enzyme in relation to the TCA cycle, as it converts pyruvate into acetyl-CoA. Its activity favours TCA cycle activity. PDH is downregulated by PDH kinase (PDK) and upregulated by PDH phosphatase (PDP). PDK and PDP are respectively down and upregulated in OIS, in particular in the case of the oncogene BRAFV600E (James et al., 2015; Wiley & Campisi, 2016). Due to these regulatory mechanisms, PDH is a crucial mediator of OIS for TCA activity.

Malic enzyme (ME) is another crucial enzyme in the TCA cycle. There appears to be a reciprocal regulation between p53 and ME, mediated through AMPK activation. Downregulation of ME leads to p53-mediated induction of senescence, while upregulation can suppress it (Jiang et al., 2013; Wiley & Campisi, 2016). Because ME uses NAD+/NADP+ and produces NADH/NADPH, downregulation of the enzyme also affects NADPH-dependent mechanisms, including antioxidant defenses. This in turn can cause accumulation of reactive oxygen species (ROS), which activate p53 through AMPK and cause senescence (Wiley & Campisi, 2016).

In OIS, accumulation of TCA intermediates has been observed, including alpha-ketoglutarate, citrate and malate (Kaplon et al., 2013). Further research showed that increased alpha-ketoglutarate has an effect on transcriptional regulation (Salama et al., 2014).

Lipids are also part of the input of the TCA cycle, and fatty acid oxidation has been observed to increase in OIS (Sabbatinelli et al., 2019).

Malate dehydrogenase (MDH1) also plays an important role in the TCA cycle and is part of the malate-aspartate shuttle. Lower levels of the enzyme were observed in DNA-damage induced and proliferative exhaustion-induced senescent cells. Downregulation of MDH1 also affects the NAD+/NADH ratio, known to be related to senescence. Other enzymes of the malate-aspartate shuttle also affect this ratio, such as the aspartate aminotransferase (GOT1). Factors influencing NAD metabolism in senescence have been addressed in more details in https://www.wikipathways.org/index.php/Pathway:WP5046

Interactions (the order is not curated; it follows the arrows of the diagram):
1. braf stimulates [Oncogene induced senescence]
2. [Oncogene induced senescence] stimulates pdp2 (PMID 29608137, 23791173)
3. [Oncogene induced senescence] inhibits pdk1 (PMID 29608137, 23791173)
4. [Oncogene induced senescence] stimulates [Fatty acid oxidation]
5. pdp2 stimulates pdha1a
6. pdk1 inhibits pdha1a
7. [Fatty acid oxidation] stimulates [TCA cycle]
8. [TCA cycle] stimulates alpha-ketoglutarate (Accumulation of alpha-ketoglutarate has been observed in OIS, as well as other TCA intermediates.)
9. alpha-ketoglutarate stimulates Transcriptional regulation (Alpha-ketoglutarate has been shown to affect transcriptional regulation in OIS.; PMID 24449267)
10. Glucose is converted to Pyruvate (dashed line)
11. Pyruvate is converted to Acetyl-CoA + NADH (catalysed by pdha1a)
12. Acetyl-CoA stimulates [TCA cycle]
13. Fumarate is converted to Malate (catalysed by fh)
14. Malate is converted to Pyruvate + (NADH, NADPH) (catalysed by (me2, CABZ01025780.1))
15. Malate is converted to Oxaloacetate (catalysed by mdh1aa)
16. Lipids stimulates [Fatty acid oxidation]
17. mdh1aa stimulates NAD+/NADH ratio (MDH1 depletion appears to lower NAD+/NADH ratio and induce senescence in fibroblasts (Wiley and Campisi, 2016); PMID 27304503)
18. NAD+/NADH ratio inhibits AMPK
19. AMPK stimulates tp53 (PMID 23334421)
20. tp53 stimulates [Oncogene induced senescence]
21. tp53 inhibits (me2, CABZ01025780.1) (PMID 23334421)
22. (me2, CABZ01025780.1) inhibits AMPK (PMID 23334421)
23. NADPH stimulates Glucose consumption; Lipid synthesis; Glutaminolysis ([Antioxidant defenses])
24. AOA inhibits got1 (PMID 27304503)
25. got1 stimulates NAD+/NADH ratio (Inhibition of GOT1 also lowers the ratio and induces senescence (Wiley and Campisi, 2016); PMID 27304503)
26. [Antioxidant defenses] inhibits ROS
27. ROS stimulates AMPK

Genes and proteins (10): fh, braf, tp53, mdh1aa, pdha1a, me2, got1, pdp2, pdk1, CABZ01025780.1

Metabolites: ROS (CHEBI:26523), AOA (CHEBI:40823), NADH (CHEBI:16908), alpha-ketoglutarate (CHEBI:16810), Acetyl-CoA (HMDB01206), Oxaloacetate (CHEBI:30744), NADP+ (CHEBI:18009), Glucose (CHEBI:17234), Pyruvate (CHEBI:15361), Lipids (CHEBI:18059), Fumarate (CHEBI:29806), Malate (CHEBI:30797), NAD+ (CHEBI:15846), NADPH (HMDB00221)

Linked pathways: Antioxidant defenses; Oncogene induced senescence; Fatty acid oxidation; TCA cycle; Glycolysis
Notes on components:
- NADPH: Mitochondrial NADPH
References:
- Salama R et al. (2014) Cellular senescence and its effector programs. Genes Dev. PMID 24449267
- Olenchock BA et al. (2013) Pyruvate as a pivot point for oncogene-induced senescence. Cell. PMID 23791173
- Kaplon J et al. (2013) A key role for mitochondrial gatekeeper pyruvate dehydrogenase in oncogene-induced senescence. Nature. PMID 23685455
- Jiang P et al. (2013) Reciprocal regulation of p53 and malic enzymes modulates metabolism and senescence. Nature. PMID 23334421
- Herranz N et al. (2018) Mechanisms and functions of cellular senescence. J Clin Invest. PMID 29608137
- Wiley CD et al. (2016) From Ancient Pathways to Aging Cells-Connecting Metabolism and Cellular Senescence. Cell Metab. PMID 27304503